Organism: Phellinidium pouzarii. Proteins placed by automatic annotation (unreviewed entries).

Member: UDP-N-acetylglucosamine--dolichyl-phosphate N-acetylglucosaminephosphotransferase (EC 2.7.8.15). Genes: COQ5 (EW145_g1934, A0A4S4LCL3)
  a di-trans,poly-cis-dolichyl phosphate + UDP-N-acetyl-alpha-D-glucosamine = an N-acetyl-alpha-D-glucosaminyl-diphospho-di-trans,poly-cis-dolichol + UMP [RHEA:13289]
Member: dolichyl-phosphate-mannose--protein mannosyltransferase (EC 2.4.1.109). Genes: EW145_g4938 (A0A4S4L1T0), EW145_g4530 (A0A4S4L830)
  a di-trans,poly-cis-dolichyl beta-D-mannosyl phosphate + L-seryl-[protein] = 3-O-(alpha-D-mannosyl)-L-seryl-[protein] + a di-trans,poly-cis-dolichyl phosphate + H(+) [RHEA:17377]
  a di-trans,poly-cis-dolichyl beta-D-mannosyl phosphate + L-threonyl-[protein] = 3-O-(alpha-D-mannosyl)-L-threonyl-[protein] + a di-trans,poly-cis-dolichyl phosphate + H(+) [RHEA:53396]
Member: dolichyl-phosphate beta-D-mannosyltransferase (EC 2.4.1.83). Genes: EW145_g7098 (A0A4S4KQ08)
  a di-trans,poly-cis-dolichyl phosphate + GDP-alpha-D-mannose = a di-trans,poly-cis-dolichyl beta-D-mannosyl phosphate + GDP [RHEA:21184]
Member: dolichyl-diphosphooligosaccharide--protein glycotransferase (EC 2.4.99.18). Genes: EW145_g243 (A0A4S4LJS1)
  a di-trans,poly-cis-dolichyl diphosphooligosaccharide + L-asparaginyl-[protein] = N(4)-(oligosaccharide-(1->4)-N-acetyl-beta-D-glucosaminyl-(1->4)-N-acetyl-beta-D-glucosaminyl)-L-asparaginyl-[protein] + a di-trans,poly-cis-dolichyl diphosphate + H(+) [RHEA:22980]
Member: GDP-Man:Man2GlcNAc2-PP-dolichol alpha-1,6-mannosyltransferase (EC 2.4.1.257); GDP-Man:Man1GlcNAc2-PP-dolichol alpha-1,3-mannosyltransferase (EC 2.4.1.132). Genes: EW145_g2518 (A0A4S4LCF9)
  an alpha-D-Man-(1->3)-beta-D-Man-(1->4)-beta-D-GlcNAc-(1->4)-alpha-D-GlcNAc-diphospho-di-trans,poly-cis-dolichol + GDP-alpha-D-mannose = an alpha-D-Man-(1->3)-[alpha-D-Man-(1->6)]-beta-D-Man-(1->4)-beta-D-GlcNAc-(1->4)-alpha-D-GlcNAc-diphospho-di-trans,poly-cis-dolichol + GDP + H(+) [RHEA:29519]
  a beta-D-Man-(1->4)-beta-D-GlcNAc-(1->4)-alpha-D-GlcNAc-diphospho-di-trans,poly-cis-dolichol + GDP-alpha-D-mannose = an alpha-D-Man-(1->3)-beta-D-Man-(1->4)-beta-D-GlcNAc-(1->4)-alpha-D-GlcNAc-diphospho-di-trans,poly-cis-dolichol + GDP + H(+) [RHEA:29515]
Member: dolichyl-P-Man:Man7GlcNAc2-PP-dolichol alpha-1,6-mannosyltransferase (EC 2.4.1.260). Genes: EW145_g5206 (A0A4S4L1A3)
  an alpha-D-Man-(1->2)-alpha-D-Man-(1->2)-alpha-D-Man-(1->3)-[alpha-D-Man-(1->2)-alpha-D-Man-(1->3)-alpha-D-Man-(1->6)]-beta-D-Man-(1->4)-beta-D-GlcNAc-(1->4)-alpha-D-GlcNAc-diphospho-di-trans,poly-cis-dolichol + a di-trans,poly-cis-dolichyl beta-D-mannosyl phosphate = an alpha-D-Man-(1->2)-alpha-D-Man-(1->2)-alpha-D-Man-(1->3)-[alpha-D-Man-(1->2)-alpha-D-Man-(1->3)-[alpha-D-Man-(1->6)]-alpha-D-Man-(1->6)]-beta-D-Man-(1->4)-beta-D-GlcNAc-(1->4)-alpha-D-GlcNAc-diphospho-di-trans,poly-cis-dolichol + a di-trans,poly-cis-dolichyl phosphate + H(+) [RHEA:29535]
Member: dolichyl-P-Glc:Glc1Man9GlcNAc2-PP-dolichol alpha-1,3-glucosyltransferase (EC 2.4.1.265). Genes: EW145_g3914 (A0A4S4L5X7)
  an alpha-D-Glc-(1->3)-alpha-D-Man-(1->2)-alpha-D-Man-(1->2)-alpha-D-Man-(1->3)-[alpha-D-Man-(1->2)-alpha-D-Man-(1->3)-[alpha-D-Man-(1->2)-alpha-D-Man-(1->6)]-alpha-D-Man-(1->6)]-beta-D-Man-(1->4)-beta-D-GlcNAc-(1->4)-alpha-D-GlcNAc-diphospho-di-trans,poly-cis-dolichol + a di-trans,poly-cis-dolichyl beta-D-glucosyl phosphate = an alpha-D-Glc-(1->3)-alpha-D-Glc-(1->3)-alpha-D-Man-(1->2)-alpha-D-Man-(1->2)-alpha-D-Man-(1->3)-[alpha-D-Man-(1->2)-alpha-D-Man-(1->3)-[alpha-D-Man-(1->2)-alpha-D-Man-(1->6)]-alpha-D-Man-(1->6)]-beta-D-Man-(1->4)-beta-D-GlcNAc-(1->4)-alpha-D-GlcNAc-diphospho-di-trans,poly-cis-dolichol + a di-trans,poly-cis-dolichyl phosphate + H(+) [RHEA:31307]
Member: dolichyl-phosphate-mannose--protein mannosyltransferase (EC 2.4.1.109). Genes: EW145_g5075 (A0A4S4L185)
  a di-trans,poly-cis-dolichyl beta-D-mannosyl phosphate + L-threonyl-[protein] = 3-O-(alpha-D-mannosyl)-L-threonyl-[protein] + a di-trans,poly-cis-dolichyl phosphate + H(+) [RHEA:53396]
  a di-trans,poly-cis-dolichyl beta-D-mannosyl phosphate + L-seryl-[protein] = 3-O-(alpha-D-mannosyl)-L-seryl-[protein] + a di-trans,poly-cis-dolichyl phosphate + H(+) [RHEA:17377]
Other members. Genes: EW145_g8271 (A0A4S4K8M3), EW145_g6508 (A0A4S4KWC4), EW145_g5876 (A0A4S4KYH5), EW145_g5366 (A0A4S4L0A0), EW145_g4303 (A0A4S4L483), EW145_g4305 (A0A4S4L5F3), EW145_g1732 (A0A4S4LDC8), EW145_g1304 (A0A4S4LGU6), EW145_g321 (A0A4S4LKK0)

Pathway: protein glycosylation (protein modification) in Phellinidium pouzarii.
